DNA replication in Cenarchaeum symbiosum A

Class: Genetic information processing. Proteins placed by automatic annotation (unreviewed entries).

Member: ribonucleoside-diphosphate reductase (EC 1.17.4.1). Genes: CENSYa_1770 (A0RYG3)
  a 2'-deoxyribonucleoside 5'-diphosphate + [thioredoxin]-disulfide + H2O = a ribonucleoside 5'-diphosphate + [thioredoxin]-dithiol [RHEA:23252]
